UMP biosynthesis via de novo pathway in Volvox africanus

Class: Pyrimidine metabolism. Proteins placed by automatic annotation (unreviewed entries).

Sub-pathway: (S)-dihydroorotate from bicarbonate
Step 1 of 3: carbamoyl-phosphate synthase (ammonia) (EC 6.3.4.16). Genes: Vafri_10397 (A0A8J4B5S2)
  hydrogencarbonate + NH4(+) + 2 ATP = carbamoyl phosphate + 2 ADP + phosphate + 2 H(+) [RHEA:18029]
Step 2 of 3: aspartate carbamoyltransferase (EC 2.1.3.2). Genes: Vafri_8752 (A0A8J4EZ23)
  carbamoyl phosphate + L-aspartate = N-carbamoyl-L-aspartate + phosphate + H(+) [RHEA:20013]

Sub-pathway: orotate from (S)-dihydroorotate (quinone route)
Step 1 of 1: dihydroorotate dehydrogenase (quinone) (EC 1.3.5.2). Genes: Vafri_11784 (A0A8J4B8S9)
  (S)-dihydroorotate + a quinone = orotate + a quinol [RHEA:30187]

Sub-pathway: UMP from orotate
Step 2 of 2: orotidine-5'-phosphate decarboxylase (EC 4.1.1.23); orotate phosphoribosyltransferase (EC 2.4.2.10). Genes: Vafri_11027 (A0A8J4B8J3)
  orotidine 5'-phosphate + H(+) = UMP + CO2 [RHEA:11596]
  orotidine 5'-phosphate + diphosphate = orotate + 5-phospho-alpha-D-ribose 1-diphosphate [RHEA:10380]

Not placed at a step:
Other members. Genes: Vafri_8752 (A0A8J4B795)
